Pathway: Carbon fixation in photosynthetic organisms - Providencia alcalifaciens
KEGG pathway pala00710
Organism: Providencia alcalifaciens (Prokaryotes > Bacteria > Enterobacteria > Providencia)
Projected from a reference pathway through KEGG orthologs, so not all of it need apply to this organism.
Class: Metabolism > Energy metabolism

## CAM (Crassulacean acid metabolism), dark (module M00168, complete in this genome)
Step 1: Phosphoenolpyruvate + CO2 => Oxaloacetate. Orthophosphate + Oxaloacetate <=> H2O + Phosphoenolpyruvate + CO2 (R00345, EC 4.1.1.31). Catalysed by phosphoenolpyruvate carboxylase: CO695_05235.
Step 2: Oxaloacetate => (S)-Malate. (S)-Malate + NAD+ <=> Oxaloacetate + NADH + H+ (R00342, EC 1.1.1.37). Catalysed by malate dehydrogenase: CO695_06180.

## Reductive pentose phosphate cycle (Calvin cycle) (module M00165, partly present)
Step 1: CO2 + D-Ribulose 1,5-bisphosphate => 3-Phospho-D-glycerate. Reaction R00024. No gene is listed for this step.
Step 2: 3-Phospho-D-glycerate => 3-Phospho-D-glyceroyl phosphate. ATP + 3-Phospho-D-glycerate <=> ADP + 3-Phospho-D-glyceroyl phosphate (R01512, EC 2.7.2.3). Catalysed by phosphoglycerate kinase: pgk (CO695_01085).
Step 3: 3-Phospho-D-glyceroyl phosphate => D-Glyceraldehyde 3-phosphate. D-Glyceraldehyde 3-phosphate + Orthophosphate + NAD+ <=> 3-Phospho-D-glyceroyl phosphate + NADH + H+ (R01061, EC 1.2.1.12). Catalysed by glyceraldehyde 3-phosphate dehydrogenase (phosphorylating): CO695_14060.
Step 4: D-Glyceraldehyde 3-phosphate <=> Glycerone phosphate (R01015, EC 5.3.1.1). Catalysed by triosephosphate isomerase (TIM): CO695_05120.
Step 5: D-Glyceraldehyde 3-phosphate + Glycerone phosphate => D-Fructose 1,6-bisphosphate. D-Fructose 1,6-bisphosphate <=> Glycerone phosphate + D-Glyceraldehyde 3-phosphate (R01068, EC 4.1.2.13). Catalysed by fructose-bisphosphate aldolase, class II: CO695_01080.
Step 6: D-Fructose 1,6-bisphosphate => D-Fructose 6-phosphate. D-Fructose 1,6-bisphosphate + H2O <=> D-Fructose 6-phosphate + Orthophosphate (R00762, EC 3.1.3.11). Catalysed by fructose-1,6-bisphosphatase II: glpX (CO695_16345); fructose-1,6-bisphosphatase I: CO695_06160.
Step 7: D-Fructose 6-phosphate + D-Glyceraldehyde 3-phosphate <=> D-Erythrose 4-phosphate + D-Xylulose 5-phosphate (R01067, EC 2.2.1.1). Catalysed by transketolase: tkt (CO695_01095).
Step 8: D-Erythrose 4-phosphate + Glycerone phosphate => Sedoheptulose 1,7-bisphosphate. Sedoheptulose 1,7-bisphosphate <=> Glycerone phosphate + D-Erythrose 4-phosphate (R01829, EC 4.1.2.13). Catalysed by fructose-bisphosphate aldolase, class II: CO695_01080.
Step 9: From the product of step 7: D-Erythrose 4-phosphate + D-Fructose 6-phosphate => Sedoheptulose 7-phosphate + D-Glyceraldehyde 3-phosphate. Sedoheptulose 7-phosphate + D-Glyceraldehyde 3-phosphate <=> D-Erythrose 4-phosphate + D-Fructose 6-phosphate (R08575, EC 2.2.1.2). Catalysed by transaldolase: tal (CO695_01625).
Step 10: From the product of step 8: Sedoheptulose 1,7-bisphosphate => Sedoheptulose 7-phosphate. Reaction R01845. No gene is listed for this step.
Step 11: Sedoheptulose 7-phosphate + D-Glyceraldehyde 3-phosphate <=> D-Ribose 5-phosphate + D-Xylulose 5-phosphate (R01641, EC 2.2.1.1). Catalysed by transketolase: tkt.
Step 12: D-Ribose 5-phosphate <=> D-Ribulose 5-phosphate (R01056, EC 5.3.1.6). Catalysed by ribose 5-phosphate isomerase A: CO695_10145.
Step 13: From the product of step 11: D-Xylulose 5-phosphate => D-Ribulose 5-phosphate. D-Ribulose 5-phosphate <=> D-Xylulose 5-phosphate (R01529, EC 5.1.3.1). Catalysed by ribulose-phosphate 3-epimerase: CO695_04345.
Step 14: D-Ribulose 5-phosphate => D-Ribulose 1,5-bisphosphate. ATP + D-Ribulose 5-phosphate <=> ADP + D-Ribulose 1,5-bisphosphate (R01523, EC 2.7.1.19). Catalysed by phosphoribulokinase: CO695_03100.

## Further reactions
  Oxaloacetate => Phosphoenolpyruvate. ATP + Oxaloacetate <=> ADP + Phosphoenolpyruvate + CO2 (R00341, EC 4.1.1.49). Catalysed by phosphoenolpyruvate carboxykinase (ATP): pckA (CO695_04275).
  (S)-Malate <=> Pyruvate + CO2. (S)-Malate + NADP+ <=> Pyruvate + CO2 + NADPH + H+ (R00216, EC 1.1.1.40). Catalysed by malate dehydrogenase (oxaloacetate-decarboxylating)(NADP+): CO695_13535.

## Modules complete in this genome
  CAM (Crassulacean acid metabolism), dark (M00168)
